(R)-mevalonate degradation in Liquorilactobacillus cacaonum DSM 21116

Class: Metabolic intermediate metabolism. Proteins placed by automatic annotation (unreviewed entries).

Sub-pathway: (S)-3-hydroxy-3-methylglutaryl-CoA from (R)-mevalonate
Step 1 of 1: hydroxymethylglutaryl-CoA reductase (EC 1.1.1.88). Genes: FC80_GL000006 (A0A0R2CYT4)
  (R)-mevalonate + 2 NAD(+) + CoA = (3S)-3-hydroxy-3-methylglutaryl-CoA + 2 NADH + 2 H(+) [RHEA:14833]
